L-valine biosynthesis in Cognatiluteimonas weifangensis

Class: Amino-acid biosynthesis. Proteins placed by automatic annotation (unreviewed entries).

Sub-pathway: L-valine from pyruvate
Step 4 of 4: branched-chain-amino-acid transaminase (EC 2.6.1.42). Genes: ilvE (D0Y53_03315, A0A372DRW1)
  L-valine + 2-oxoglutarate = 3-methyl-2-oxobutanoate + L-glutamate [RHEA:24813]
  L-isoleucine + 2-oxoglutarate = (S)-3-methyl-2-oxopentanoate + L-glutamate [RHEA:24801]
  L-leucine + 2-oxoglutarate = 4-methyl-2-oxopentanoate + L-glutamate [RHEA:18321]
